Organism: Rattus norvegicus

Inferred computationally, by protein orthology, from the curated human pathway; names of forms and residue numbers follow that pathway's proteins.

Steps, following the curated links (steps without a link are placed after those that make their inputs):

1. Internalization of receptor bound antigen into clathrin coted vesicles
Reaction: MR:soluble antigen [plasma membrane] => MR:soluble antigen [clathrin-coated endocytic vesicle membrane]
Where:
  MR:soluble antigen = complex of peptide, MR/other probable receptors
  MR/other probable receptors = any of CD207, FCGR1A, MRC1, MRC2
Evidence (PubMed): 18249105, 19317650, 12061891
Followed by: step 2

2. Movement of clathrin coated vesicles into early endosome
Reaction: MR:soluble antigen [clathrin-coated endocytic vesicle membrane] => MR:soluble antigen [early endosome membrane]
Evidence (PubMed): 19317650, 12061891
Followed by: step 3

3. Exogenous soluble antigen targeted to more stable early endosome
Reaction: MR:soluble antigen [early endosome membrane] => MR/other probable receptors [early endosome membrane] + peptide [early endosome lumen]
Evidence (PubMed): 15592474

4. Proteasomal clevage of exogenous antigen (26S proteasome catalyst)
Reaction: peptide => oligopeptide + L-amino acid
Location: cytosol
Catalysed by: 26S proteasome, endopeptidase activity
Where:
  L-amino acid = L-alpha-amino acid zwitterion
  26S proteasome = complex of 20S core particle, 19S regulatory particle
  20S core particle = complex of 2 20S CP outer ring, 2 20S CP inner ring
  20S CP outer ring = complex of PSMA2, PSMA4, PSMA3, PSMA5, PSMA7, PSMA6, PSMA1
  20S CP inner ring = complex of PSMB2, PSMB4, PSMB1, Homologues of PSMB6, PSMB3, PSMB5, PSMB7
  Homologues of PSMB6 = any of Psmb6l1(35-239), PSMB6
  19S regulatory particle = complex of 19S RP base, 19S RP lid
  19S RP base = complex of PSMC2:PSMC1:PSMD2, ADRM1, PSMC4:PSMC5, PSMC3:PSMC6, PSMD1
  PSMC2:PSMC1:PSMD2 = complex of PSMC2:PSMC1, PSMD2
  PSMC2:PSMC1 = complex of PSMC1, PSMC2
  PSMC4:PSMC5 = complex of PSMC5, PSMC4
  PSMC3:PSMC6 = complex of PSMC3, Ghost homologue of PSMC6
  19S RP lid = complex of PSMD8, 19S RP lid particle 2
  19S RP lid particle 2 = complex of 19S RP Lid Module 1, 19S RP lid particle 3
  19S RP Lid Module 1 = complex of PSMD11, PSMD7:PSMD12:PSMD13:PSMD14
  PSMD7:PSMD12:PSMD13:PSMD14 = complex of PSMD12, PSMD13, Q4V8E2, PSMD7
  19S RP lid particle 3 = complex of A0A8I5ZNE7, Ghost homologue of SEM1, PSMD6
Evidence (PubMed): 16818754, 20028659

5. Proteasomal clevage of exogenous antigen (immunoproteasome catalyst)
Reaction: peptide + H2O => oligopeptide + oligopeptide fragment (8-16aa) + oligopeptide fragment (3-7aa)
Location: cytosol
Catalysed by: Immunoproteasome, endopeptidase activity (active unit: PSMB10, PSMB8, PSMB9)
Where:
  oligopeptide fragment (8-16aa) = oligopeptide
  oligopeptide fragment (3-7aa) = oligopeptide
  Immunoproteasome = complex of 20S immunoproteasome core particle, PA28-alpha-beta heteroheptamer
  20S immunoproteasome core particle = complex of 2 20S CP outer ring, 2 20S CP immunoproteasome inner ring
  20S CP immunoproteasome inner ring = complex of PSMB4, PSMB8, Homologues of PSMB6, PSMB10, PSMB9, PSMB3, PSMB7
  PA28-alpha-beta heteroheptamer = complex of 4 PSME1, 3 PSME2
Evidence (PubMed): 15944226, 25033340, 17039255, 23495936, 24418325, 15908954, 35858375, 35563886, 38600324, 33531497, 33262340, 26636107, 35799704, 15224092, 16818754, 29167449, 11350924, 25688236, 38458995, 20028659, 19917696, 30061897, 20351195
Leads on, in another pathway, to: Transport of Antigen peptide in to ER; Trimming of N-ter extended precursor fragments by cytosolic aminopeptidases

Genes (40): A0A8I5ZNE7, Adrm1, Cd207, Fcgr1a, Mrc1, Mrc2, Psma1, Psma2, Psma3, Psma4, Psma5, Psma6, Psma7, Psmb1, Psmb10, Psmb2, Psmb3, Psmb4, Psmb5, Psmb6, Psmb6l1, Psmb7, Psmb8, Psmb9, Psmc1, Psmc2, Psmc3, Psmc4, Psmc5, Psmd1, Psmd11, Psmd12, Psmd13, Psmd2, Psmd6, Psmd7, Psmd8, Psme1, Psme2, Q4V8E2

Name of the pathway: Cross-presentation of soluble exogenous antigens (endosomes)
Reactome R-RNO-1236978; GO: antigen processing and presentation of exogenous peptide antigen via MHC class I, TAP-dependent (GO:0002479)

Parent pathway: Antigen processing-Cross presentation

Evidence (PubMed): 20171863, 15592474, 17157489